GDP-L-fucose biosynthesis via de novo pathway in Hydrococcus rivularis NIES-593

Class: Nucleotide-sugar biosynthesis. Proteins placed by automatic annotation (unreviewed entries).

Sub-pathway: GDP-L-fucose from GDP-alpha-D-mannose
Step 2 of 2: GDP-L-fucose synthase (EC 1.1.1.271). Genes: fcl (NIES593_17160, A0A1U7HBQ4)
  GDP-beta-L-fucose + NADP(+) = GDP-4-dehydro-alpha-D-rhamnose + NADPH + H(+) [RHEA:18885]
